Pyrroloquinoline quinone biosynthesis in Cereibacter azotoformans

Class: Cofactor biosynthesis. Proteins placed by automatic annotation (unreviewed entries).

Member: pyrroloquinoline-quinone synthase (EC 1.3.3.11). Genes: pqqC (C8J28_101293, A0A2T5KF37)
  6-(2-amino-2-carboxyethyl)-7,8-dioxo-1,2,3,4,7,8-hexahydroquinoline-2,4-dicarboxylate + 3 O2 = pyrroloquinoline quinone + 2 H2O2 + 2 H2O + H(+) [RHEA:10692]
Member: PqqA peptide cyclase (EC 1.21.98.4). Genes: pqqE (C8J28_101295, A0A2T5KEZ9)
  [PQQ precursor protein] + S-adenosyl-L-methionine = E-Y cross-linked-[PQQ precursor protein] + 5'-deoxyadenosine + L-methionine + H(+) [RHEA:56836]
Other members. Genes: C8J28_101294 (A0A2T5KEY1), pqqB (C8J28_101292, A0A2T5KEZ1)
